MapMan bin: Enzyme classification > EC_4 lyases > EC_4.3 carbon-nitrogen lyase
Species: Lactuca sativa
Database: MapMan bin assignment (PLAZA 5.0)
Identifier: 50.4.3
Parent bin: Enzyme classification > EC_4 lyases

Genes assigned to this bin (15):
Lsat_1_v5_gn_0_27721 Lsat_1_v5_gn_1_77841 Lsat_1_v5_gn_2_34301 Lsat_1_v5_gn_2_42720 Lsat_1_v5_gn_2_74501 Lsat_1_v5_gn_4_111541 Lsat_1_v5_gn_4_112740 Lsat_1_v5_gn_4_112780 Lsat_1_v5_gn_5_158440 Lsat_1_v5_gn_5_55381 Lsat_1_v5_gn_5_55441 Lsat_1_v5_gn_5_55461 Lsat_1_v5_gn_8_115041 Lsat_1_v5_gn_8_115061 Lsat_1_v5_gn_8_85600
